# Protein homeostasis > ubiquitin-proteasome system > ubiquitin-fold protein conjugation > MUB conjugation > conjugation E2 protein

Organism: Panicum hallii
Source: MapMan bin assignment (PLAZA 5.0)

Genes assigned to this bin (8):
Pahal.1G015600, Pahal.2G209600, Pahal.3G076900, Pahal.3G238600, Pahal.4G138900, Pahal.5G112100, Pahal.5G221100, Pahal.7G330100

Identifier: 19.2.2.5.2
Parent bin: Protein homeostasis > ubiquitin-proteasome system > ubiquitin-fold protein conjugation > MUB conjugation
